Clusters of the STRING functional association network
Organism: Schizosaccharomyces japonicus yFS275

Biosynthesis of unsaturated fatty acids, and Organic cation transport: SJAG_00099, SJAG_05178, SJAG_00630, SJAG_00763, SJAG_01009, SJAG_01046, SJAG_05234, SJAG_02059, SJAG_01300, SJAG_01356, SJAG_02717, SJAG_02885, SJAG_02125, SJAG_02152, SJAG_02446, SJAG_02962, SJAG_02986, SJAG_03006, SJAG_03038, SJAG_03652, SJAG_03808, SJAG_03943, SJAG_04673
Biosynthesis of unsaturated fatty acids, and PWWP domain: SJAG_00099, SJAG_05178, SJAG_00630, SJAG_01009, SJAG_01046, SJAG_02059, SJAG_01300, SJAG_01356, SJAG_02717, SJAG_02885, SJAG_02152, SJAG_02446, SJAG_03006, SJAG_03038, SJAG_03808, SJAG_03943
Fatty acid elongation: SJAG_00630, SJAG_01300, SJAG_01356, SJAG_02717, SJAG_02885, SJAG_03943
Mixed, incl. PWWP domain, and E3 ubiquitin ligase Bre1: SJAG_01009, SJAG_01046, SJAG_02152, SJAG_02446, SJAG_03006, SJAG_03038
Thiamine transport, and One-carbon compound transport: SJAG_00763, SJAG_05234, SJAG_02125, SJAG_02962, SJAG_02986, SJAG_03652, SJAG_04673
Mixed, incl. O2/CO2 exchange in erythrocytes, and Vitamin C (ascorbate) metabolism: SJAG_00235, SJAG_05182, SJAG_02794, SJAG_02139, SJAG_02956, SJAG_03456, SJAG_03929, SJAG_04217, SJAG_04295, SJAG_04706
O2/CO2 exchange in erythrocytes, and Vitamin C (ascorbate) metabolism: SJAG_00235, SJAG_02794, SJAG_03456, SJAG_03929, SJAG_04217
Mixed, incl. LAG1, DNA binding, and Thiaminase-2/PQQC: SJAG_00368, SJAG_00423, SJAG_01742, SJAG_01959, SJAG_02047, SJAG_03484, SJAG_04005, SJAG_04073, SJAG_04092, SJAG_04126, SJAG_04141, SJAG_04259
Thiamine metabolism, and Vitamin B6 biosynthetic process: SJAG_00252, SJAG_00283, SJAG_00381, SJAG_00462, SJAG_00463, SJAG_00691, SJAG_00707, SJAG_00827, SJAG_01383, SJAG_01543, SJAG_01881, SJAG_01970, SJAG_01989, SJAG_02853, SJAG_02406, SJAG_02420, SJAG_02421, SJAG_02462, SJAG_03362, SJAG_03669, SJAG_04067, SJAG_04282, SJAG_04866
Thiamine metabolic process, and Synthesis of IPs in the ER lumen: SJAG_00381, SJAG_00827, SJAG_01970, SJAG_02853, SJAG_02406, SJAG_02420, SJAG_02421, SJAG_03362, SJAG_04067, SJAG_04282, SJAG_04866
Thiamine diphosphate metabolic process: SJAG_00381, SJAG_02853, SJAG_02420, SJAG_02421, SJAG_03362, SJAG_04282
Mixed, incl. LAG1, DNA binding, and Phosphatidic acid binding: SJAG_00368, SJAG_01959, SJAG_03484, SJAG_04073, SJAG_04092, SJAG_04141
Pyridoxal phosphate metabolic process: SJAG_00252, SJAG_00283, SJAG_00691, SJAG_01383, SJAG_01881, SJAG_02462
Respiratory electron transport, ATP synthesis by chemiosmotic coupling, and heat production by uncoupling proteins., and Mitochondrial respiratory chain complex assembly: SJAG_00036, SJAG_00080, SJAG_00217, SJAG_00366, SJAG_00438, SJAG_00601, SJAG_00612, SJAG_00692, SJAG_05199, SJAG_00755, SJAG_00836, SJAG_05204, SJAG_00852, SJAG_00915, SJAG_00976, SJAG_00985, SJAG_01077, SJAG_00133, SJAG_00164, SJAG_01465, SJAG_01490, SJAG_01763, SJAG_01820, SJAG_01936, SJAG_02105, SJAG_01190, SJAG_01238, SJAG_01355, SJAG_02543, SJAG_02564, SJAG_02598, SJAG_02646, SJAG_02744, SJAG_02229, SJAG_05261, SJAG_02397, SJAG_02430, SJAG_02504, rcf1, SJAG_03046, SJAG_03114, SJAG_03173, SJAG_03322, SJAG_03337, SJAG_05300, SJAG_05302, SJAG_03490, SJAG_03574, SJAG_03633, SJAG_03820, SJAG_03925, SJAG_04298, SJAG_04397, SJAG_04422, SJAG_04553, SJAG_04608, SJAG_04639, SJAG_04641, SJAG_04749
Respiratory electron transport, ATP synthesis by chemiosmotic coupling, and heat production by uncoupling proteins., and Respiratory chain complex IV assembly: SJAG_00080, SJAG_00217, SJAG_00366, SJAG_00438, SJAG_00601, SJAG_00612, SJAG_00692, SJAG_05199, SJAG_00755, SJAG_00836, SJAG_05204, SJAG_00852, SJAG_00915, SJAG_00976, SJAG_00985, SJAG_01077, SJAG_00133, SJAG_00164, SJAG_01465, SJAG_01490, SJAG_01763, SJAG_01820, SJAG_02105, SJAG_01190, SJAG_01238, SJAG_01355, SJAG_02543, SJAG_02564, SJAG_02598, SJAG_02646, SJAG_02744, SJAG_02229, SJAG_02397, SJAG_02504, rcf1, SJAG_03046, SJAG_03114, SJAG_03173, SJAG_03322, SJAG_03337, SJAG_05300, SJAG_05302, SJAG_03490, SJAG_03633, SJAG_03925, SJAG_04397, SJAG_04553, SJAG_04639, SJAG_04641, SJAG_04749
Respiratory electron transport, ATP synthesis by chemiosmotic coupling, and heat production by uncoupling proteins., and Proton-transporting ATP synthase complex: SJAG_00080, SJAG_00217, SJAG_00366, SJAG_00438, SJAG_00601, SJAG_00612, SJAG_00692, SJAG_00755, SJAG_00836, SJAG_05204, SJAG_00915, SJAG_00976, SJAG_00985, SJAG_01077, SJAG_00133, SJAG_00164, SJAG_01465, SJAG_01490, SJAG_01763, SJAG_01820, SJAG_02105, SJAG_01190, SJAG_01238, SJAG_01355, SJAG_02543, SJAG_02564, SJAG_02598, SJAG_02646, SJAG_02744, SJAG_02229, SJAG_02397, SJAG_02504, SJAG_03114, SJAG_03490, SJAG_03925, SJAG_04639, SJAG_04641, SJAG_04749
Respiratory electron transport, and ATP transport: SJAG_00080, SJAG_00217, SJAG_00366, SJAG_00601, SJAG_00612, SJAG_00692, SJAG_00755, SJAG_00976, SJAG_01077, SJAG_00164, SJAG_01490, SJAG_01763, SJAG_01820, SJAG_01190, SJAG_01238, SJAG_01355, SJAG_02543, SJAG_02646, SJAG_02744, SJAG_02229, SJAG_02397, SJAG_02504, SJAG_03490, SJAG_04639, SJAG_04641, SJAG_04749
Cytochrome complex: SJAG_00080, SJAG_00601, SJAG_00755, SJAG_00976, SJAG_01077, SJAG_01490, SJAG_01763, SJAG_01190, SJAG_01355, SJAG_02646, SJAG_02744, SJAG_02229, SJAG_02397, SJAG_02504, SJAG_03490, SJAG_04641
Cytochrome complex: SJAG_00080, SJAG_00601, SJAG_00755, SJAG_00976, SJAG_01077, SJAG_01490, SJAG_01190, SJAG_01355, SJAG_02646, SJAG_02397, SJAG_02504
Mitochondrial respiratory chain complex IV: SJAG_00601, SJAG_00976, SJAG_01077, SJAG_01190, SJAG_01355
Respiratory chain complex III: SJAG_00080, SJAG_00755, SJAG_01490, SJAG_02646, SJAG_02397
Complex I biogenesis, and ACP-like superfamily: SJAG_00217, SJAG_00692, SJAG_01820, SJAG_01238, SJAG_04639
Proton-transporting ATP synthase complex: SJAG_00438, SJAG_00836, SJAG_05204, SJAG_00915, SJAG_00985, SJAG_00133, SJAG_02105, SJAG_02564, SJAG_02598, SJAG_03114, SJAG_03925
Proton-transporting ATP synthase complex, catalytic core F(1): SJAG_00438, SJAG_00836, SJAG_00133, SJAG_02564, SJAG_02598, SJAG_03114
Mixed, incl. 60Kd inner membrane protein, and Heme a metabolic process: SJAG_05199, SJAG_00852, SJAG_03046, SJAG_03173, SJAG_03322, SJAG_05300, SJAG_05302, SJAG_03633, SJAG_04397, SJAG_04553
Heme a metabolic process, and Surfeit locus 1/4: SJAG_03046, SJAG_03173, SJAG_03322, SJAG_04397, SJAG_04553
Mixed, incl. Aflatoxin biosynthesis, and Complex1_LYR-like: SJAG_00036, SJAG_02430, SJAG_03574, SJAG_04298, SJAG_04422, SJAG_04608
Protein targeting to mitochondrion, and Mitochondrial calcium ion transport: SJAG_00048, SJAG_00079, SJAG_00373, SJAG_00404, SJAG_00569, SJAG_00687, SJAG_00699, SJAG_01073, SJAG_01405, SJAG_01442, SJAG_01597, SJAG_01640, SJAG_01780, SJAG_01816, SJAG_01879, SJAG_01929, SJAG_01949, SJAG_01951, SJAG_02077, SJAG_01120, SJAG_01179, MDM34, SJAG_02355, SJAG_02361, SJAG_02429, SJAG_02524, SJAG_03168, SJAG_03358, SJAG_03415, mdm10, SJAG_03435, SJAG_03502, SJAG_03515, SJAG_03560, mdm12, SJAG_03910, SJAG_04014, SJAG_04064, SJAG_04208, SJAG_04218, mmm1, SJAG_04432, SJAG_04996, SJAG_05006
Mitochondrial protein import, and Mitochondrial calcium ion transport: SJAG_00048, SJAG_00079, SJAG_00373, SJAG_00404, SJAG_00687, SJAG_00699, SJAG_01073, SJAG_01405, SJAG_01442, SJAG_01597, SJAG_01640, SJAG_01816, SJAG_01879, SJAG_01949, SJAG_02077, SJAG_01120, SJAG_01179, SJAG_02429, SJAG_02524, SJAG_03168, SJAG_03560, SJAG_03910, SJAG_04014, SJAG_04064, SJAG_04208, SJAG_04218, SJAG_04432, SJAG_05006
TIM23 mitochondrial import inner membrane translocase complex, and Tim10-like: SJAG_00373, SJAG_00404, SJAG_00687, SJAG_01442, SJAG_01597, SJAG_01640, SJAG_01879, SJAG_01949, SJAG_02077, SJAG_01120, SJAG_02429, SJAG_02524, SJAG_03560, SJAG_04014, SJAG_04208, SJAG_04218, SJAG_04432, SJAG_05006
TIM23 mitochondrial import inner membrane translocase complex: SJAG_00373, SJAG_01442, SJAG_01597, SJAG_01879, SJAG_02077, SJAG_03560, SJAG_04014, SJAG_04218
Tim10-like: SJAG_00687, SJAG_01640, SJAG_01949, SJAG_02524, SJAG_04208
Mitochondrial calcium ion transport, and Pore complex: SJAG_00048, SJAG_00079, SJAG_00699, SJAG_01073, SJAG_01405, SJAG_01816, SJAG_01179, SJAG_03168, SJAG_03910, SJAG_04064
Mitochondrial calcium ion transport: SJAG_00079, SJAG_01073, SJAG_01816, SJAG_01179, SJAG_03168
Outer mitochondrial membrane protein complex: SJAG_01780, SJAG_01929, SJAG_01951, MDM34, SJAG_02355, SJAG_03358, SJAG_03415, mdm10, SJAG_03502, SJAG_03515, mdm12, mmm1, SJAG_04996
Mitochondrial outer membrane translocase complex: SJAG_03358, SJAG_03415, SJAG_03502, SJAG_03515, SJAG_04996
ERMES complex: SJAG_01929, MDM34, mdm10, mdm12, mmm1
Mixed, incl. RTA-like protein, and GLEYA domain: SJAG_00037, SJAG_00018, SJAG_00239, SJAG_00587, SJAG_00589, SJAG_00165, SJAG_01663, SJAG_01975, SJAG_01095, SJAG_02581, SJAG_02114, SJAG_02132, SJAG_02238, SJAG_02943, SJAG_02957, SJAG_03481, SJAG_03507, SJAG_03826, SJAG_04080, SJAG_04086, SJAG_04831, SJAG_04910
Thiol oxidase activity, and Cysteine alpha-hairpin motif superfamily: SJAG_00449, SJAG_00196, SJAG_01647, SJAG_03992, SJAG_04116, SJAG_05398
Mixed, incl. RTA-like protein, and GLEYA domain: SJAG_00239, SJAG_00587, SJAG_00165, SJAG_01663, SJAG_01975, SJAG_02581, SJAG_02132, SJAG_02238, SJAG_02943, SJAG_02957, SJAG_03481, SJAG_03507, SJAG_03826, SJAG_04086, SJAG_04831
